Paenibacillus uliginis N3/975
=============================

Carbohydrate-active enzymes of this genome, by CAZy family (locus or protein name [GenBank protein]).
Taxonomy ID: 1313296
Lineage: cellular organisms; Bacteria; Bacillati; Bacillota; Bacilli; Caryophanales; Paenibacillaceae; Paenibacillus; Paenibacillus uliginis
Glycoside Hydrolases (GH) in 81 proteins; GlycosylTransferases (GT) in 53 proteins; Polysaccharide Lyases (PL) in 3 proteins; Carbohydrate Esterases (CE) in 15 proteins; Auxiliary Activitys (AA) in 3 proteins; Carbohydrate-Binding Modules (CBM) in 33 proteins

GH2 (6): SAMN05661091_3986 [SMF87878.1]; SAMN05661091_3972 [SMF87858.1]; SAMN05661091_4828 [SMF89910.1]; SAMN05661091_5654 [SMF92026.1]; SAMN05661091_4836 [SMF89928.1]; SAMN05661091_3970 [SMF87854.1]
GH3 (9): SAMN05661091_1408 [SMF77182.1]; SAMN05661091_0262 [SMF66506.1]; SAMN05661091_2205 [SMF82637.1]; SAMN05661091_5601 [SMF91863.1]; SAMN05661091_5602 [SMF91868.1]; SAMN05661091_4197 [SMF88253.1]; SAMN05661091_3858 [SMF87705.1]; SAMN05661091_2848 [SMF85048.1]; SAMN05661091_5712 [SMF92188.1]
GH4 (3): SAMN05661091_0625 [SMF69924.1]; SAMN05661091_3567 [SMF86949.1]; SAMN05661091_0130 [SMF65051.1]
GH8 (1): SAMN05661091_5540 [SMF91694.1]
GH13 (7): SAMN05661091_5290 [SMF90928.1]; SAMN05661091_5460 [SMF91450.1]; SAMN05661091_5806 [SMF92403.1]; SAMN05661091_2545 [SMF84198.1]; SAMN05661091_0164 [SMF65423.1]; SAMN05661091_6102 [SMF92925.1]; SAMN05661091_3989 [SMF87883.1]
GH13+CBM20 (1): SAMN05661091_5107 [SMF90543.1]
GH18 (6): SAMN05661091_0178 [SMF65563.1]; SAMN05661091_1393 [SMF77072.1]; SAMN05661091_0595 [SMF69629.1]; SAMN05661091_0712 [SMF71306.1]; SAMN05661091_2484 [SMF83918.1]; SAMN05661091_2181 [SMF82437.1]
GH19 (1): SAMN05661091_3548 [SMF86896.1]
GH20 (1): SAMN05661091_5658 [SMF92037.1]
GH23 (2): SAMN05661091_4301 [SMF88478.1]; SAMN05661091_1357 [SMF76831.1]
GH29 (5): SAMN05661091_1263 [SMF75966.1]; SAMN05661091_1818 [SMF80256.1]; SAMN05661091_3898 [SMF87752.1]; SAMN05661091_0174 [SMF65522.1]; SAMN05661091_0175 [SMF65533.1]
GH30 (1): SAMN05661091_3612 [SMF87085.1]
GH35 (2): SAMN05661091_5252 [SMF90826.1]; SAMN05661091_3899 [SMF87753.1]
GH38 (2): SAMN05661091_4196 [SMF88252.1]; SAMN05661091_4193 [SMF88249.1]
GH39 (2): SAMN05661091_2846 [SMF85044.1]; SAMN05661091_5604 [SMF91874.1]
GH39+CBMnc (1): SAMN05661091_0944 [SMF73229.1]
GH63 (1): SAMN05661091_4842 [SMF89949.1]
GH65 (1): SAMN05661091_5463 [SMF91458.1]
GH73 (1): SAMN05661091_0886 [SMF72576.1]
GH81 (1): SAMN05661091_1926 [SMF81063.1]
GH85 (1): SAMN05661091_1396 [SMF77083.1]
GH85+CBM32 (1): SAMN05661091_6092 [SMF92904.1]
GH88 (3): SAMN05661091_4220 [SMF88290.1]; SAMN05661091_5260 [SMF90848.1]; SAMN05661091_1262 [SMF75960.1]
GH92 (1): SAMN05661091_0077 [SMF64542.1]
GH94 (1): SAMN05661091_0263 [SMF66513.1]
GH95 (1): SAMN05661091_5253 [SMF90829.1]
GH105 (1): SAMN05661091_2595 [SMF84348.1]
GH123 (1): SAMN05661091_2255 [SMF82867.1]
GH125 (1): SAMN05661091_4195 [SMF88251.1]
GH127 (1): SAMN05661091_3964 [SMF87843.1]
GH130 (2): SAMN05661091_4194 [SMF88250.1]; SAMN05661091_3987 [SMF87879.1]
GH133 (1): SAMN05661091_5289 [SMF90926.1]
GH136 (1): SAMN05661091_2639 [SMF84525.1]
GH171 (1): SAMN05661091_3559 [SMF86929.1]
GT1 (2): SAMN05661091_2851 [SMF85053.1]; SAMN05661091_3139 [SMF85761.1]
GT2 (19): SAMN05661091_4661 [SMF89466.1]; SAMN05661091_5563 [SMF91763.1]; SAMN05661091_3894 [SMF87748.1]; SAMN05661091_5025 [SMF90406.1]; SAMN05661091_0425 [SMF68321.1]; SAMN05661091_4649 [SMF89442.1]; SAMN05661091_6128 [SMF92975.1]; SAMN05661091_5026 [SMF90407.1]; SAMN05661091_1105 [SMF74694.1]; SAMN05661091_2776 [SMF84943.1]; SAMN05661091_1986 [SMF81391.1]; SAMN05661091_0426 [SMF68328.1]; SAMN05661091_2860 [SMF85071.1]; SAMN05661091_4645 [SMF89432.1]; SAMN05661091_4650 [SMF89444.1]; SAMN05661091_2486 [SMF83924.1]; SAMN05661091_4651 [SMF89446.1]; SAMN05661091_0368 [SMF67658.1]; SAMN05661091_6127 [SMF92974.1]
GT2+GT116 (1): SAMN05661091_4659 [SMF89461.1]
GT2+GT4 (1): SAMN05661091_0414 [SMF68211.1]
GT4 (9): SAMN05661091_5698 [SMF92154.1]; SAMN05661091_3695 [SMF87315.1]; SAMN05661091_2576 [SMF84278.1]; SAMN05661091_4678 [SMF89522.1]; SAMN05661091_4670 [SMF89496.1]; SAMN05661091_5695 [SMF92146.1]; SAMN05661091_1593 [SMF78729.1]; SAMN05661091_5697 [SMF92151.1]; SAMN05661091_2575 [SMF84276.1]
GT5 (1): SAMN05661091_3338 [SMF86241.1]
GT26 (1): SAMN05661091_0326 [SMF67033.1]
GT28 (5): SAMN05661091_4266 [SMF88389.1]; SAMN05661091_2507 [SMF84025.1]; SAMN05661091_5322 [SMF91011.1]; SAMN05661091_0893 [SMF72674.1]; SAMN05661091_1104 [SMF74683.1]
GT35 (1): SAMN05661091_4618 [SMF89357.1]
GT51 (3): SAMN05661091_3402 [SMF86476.1]; SAMN05661091_5905 [SMF92577.1]; SAMN05661091_4052 [SMF87994.1]
GT108 (2): SAMN05661091_5000 [SMF90359.1]; SAMN05661091_3988 [SMF87881.1]
GT119 (3): SAMN05661091_4267 [SMF88391.1]; SAMN05661091_4042 [SMF87976.1]; SAMN05661091_0290 [SMF66752.1]
GTnc (3): SAMN05661091_1977 [SMF81339.1]; SAMN05661091_4642 [SMF89428.1]; SAMN05661091_4643 [SMF89429.1]
PL12 (1): SAMN05661091_5259 [SMF90844.1]
CE4 (9): SAMN05661091_4225 [SMF88293.1]; SAMN05661091_5147 [SMF90624.1]; SAMN05661091_0214 [SMF65959.1]; SAMN05661091_3553 [SMF86909.1]; SAMN05661091_4476 [SMF88969.1]; SAMN05661091_0525 [SMF69238.1]; SAMN05661091_3334 [SMF86227.1]; SAMN05661091_1765 [SMF79725.1]; SAMN05661091_2065 [SMF81880.1]
CE7 (1): SAMN05661091_2516 [SMF84056.1]
CE9 (3): SAMN05661091_4822 [SMF89886.1]; SAMN05661091_2784 [SMF84952.1]; SAMN05661091_4636 [SMF89405.1]
CE11 (1): SAMN05661091_0282 [SMF66685.1]
CE14 (1): SAMN05661091_3696 [SMF87318.1]
AA10+CBM12 (2): SAMN05661091_3611 [SMF87083.1]; SAMN05661091_1478 [SMF77777.1]
AA10+CBM5 (1): SAMN05661091_5732 [SMF92225.1]
CBM5+GH18 (1): SAMN05661091_0638 [SMF70189.1]
CBM12+GH18 (1): SAMN05661091_1088 [SMF74509.1]
CBM32 (1): SAMN05661091_4885 [SMF90079.1]
CBM32+CBM51 (1): SAMN05661091_3119 [SMF85702.1]
CBM32+GH20+CBM32 (1): SAMN05661091_3493 [SMF86757.1]
CBM34+GH13 (2): SAMN05661091_3484 [SMF86734.1]; SAMN05661091_5446 [SMF91411.1]
CBM35 (1): SAMN05661091_2423 [SMF83630.1]
CBM41+CBM41+CBM48+GH13 (1): SAMN05661091_5635 [SMF91957.1]
CBM48+GH13 (3): SAMN05661091_4458 [SMF88925.1]; SAMN05661091_3339 [SMF86245.1]; SAMN05661091_2180 [SMF82433.1]
CBM50 (6): SAMN05661091_3391 [SMF86442.1]; SAMN05661091_3335 [SMF86231.1]; SAMN05661091_6063 [SMF92859.1]; SAMN05661091_0855 [SMF72334.1]; SAMN05661091_0870 [SMF72447.1]; SAMN05661091_4580 [SMF89250.1]
CBM50+CBM50 (2): SAMN05661091_4549 [SMF89159.1]; SAMN05661091_1526 [SMF78113.1]
CBM51 (1): SAMN05661091_3030 [SMF85511.1]
CBM70+PL8 (1): SAMN05661091_5261 [SMF90851.1]
CBM96+GH39 (1): SAMN05661091_2602 [SMF84368.1]
CBMnc+CBM32+PL44+CBMnc+CBMnc (1): SAMN05661091_4212 [SMF88275.1]